A KEGG organism pathway
Organism: Rahnella aquatilis CIP 78.65 = ATCC 33071 (Prokaryotes > Bacteria > Enterobacteria > Rahnella)
Projected from a reference pathway through KEGG orthologs, so not all of it need apply to this organism.

## Reactions
  L-Methionine => S-Adenosyl-L-methionine. Orthophosphate + Diphosphate + S-Adenosyl-L-methionine <=> ATP + L-Methionine + H2O (R00177, EC 2.5.1.6). Catalysed by S-adenosylmethionine synthetase: Rahaq2_3611.
  cis-beta-D-Glucosyl-2-hydroxycinnamate => cis-2-Hydroxycinnamate. cis-beta-D-Glucosyl-2-hydroxycinnamate + H2O <=> cis-2-Hydroxycinnamate + D-Glucose (R04998, EC 3.2.1.21). Catalysed by beta-glucosidase: Rahaq2_0584, Rahaq2_2118.
  3-Dehydroshikimate => 3,5-Dehydroshikimate. 3-Dehydroshikimate + NADP+ <=> 3,5-Dehydroshikimate + NADPH + H+ (R12885, EC 1.1.1.25). Catalysed by shikimate dehydrogenase: Rahaq2_0400, Rahaq2_3720.

The pathway described above: Biosynthesis of various plant secondary metabolites - Rahnella aquatilis CIP 78.65 = ATCC 33071
KEGG pathway raq00999
Class: Metabolism > Biosynthesis of other secondary metabolites
